L-valine biosynthesis in Chryseobacterium limigenitum

Class: Amino-acid biosynthesis. Proteins placed by automatic annotation (unreviewed entries).

Sub-pathway: L-valine from pyruvate
Step 4 of 4: branched-chain-amino-acid transaminase (EC 2.6.1.42). Genes: SAMN05216324_101449 (A0A1K2IEG1)
  L-isoleucine + 2-oxoglutarate = (S)-3-methyl-2-oxopentanoate + L-glutamate [RHEA:24801]
  L-valine + 2-oxoglutarate = 3-methyl-2-oxobutanoate + L-glutamate [RHEA:24813]
  L-leucine + 2-oxoglutarate = 4-methyl-2-oxopentanoate + L-glutamate [RHEA:18321]
